L-tyrosine biosynthesis in Leucobacter chromiiresistens

Class: Amino-acid biosynthesis. Proteins placed by automatic annotation (unreviewed entries).

Sub-pathway: (4-hydroxyphenyl)pyruvate from prephenate (NAD(+) route)
Step 1 of 1: prephenate dehydrogenase (EC 1.3.1.12). Genes: NS354_10055 (A0A147EJP7)
  prephenate + NAD(+) = 3-(4-hydroxyphenyl)pyruvate + CO2 + NADH [RHEA:13869]
